One subsystem of EMBL GEMs Streptococcus iniae YSFST01 82, a genome-scale metabolic model of Streptococcus iniae YSFST01 82: 11 reactions and 12 genes.
The model file names no subsystems; reactions are grouped by the subsystem or pathway that their identifiers have in BiGG, VMH, KEGG or MetaCyc, so a group may be only a fragment of its pathway.

reaction | equation | compartment | EC | gene rule | PMID
2-dehydro-3-deoxy-phosphogluconate aldolase | 2-Dehydro-3-deoxy-D-gluconate 6-phosphate → Glyceraldehyde 3-phosphate + Pyruvate | cytosol | 4.1.2.55 | SI82_RS01240 [WP_003098957_1] or SI82_RS03440 [WP_003100147_1] | -
Transaldolase | Glyceraldehyde 3-phosphate + Sedoheptulose 7-phosphate ⇌ D-Erythrose 4-phosphate + D-Fructose 6-phosphate | cytosol | 2.2.1.2 | SI82_RS01025 [WP_003098876_1] or fsa [WP_003101839_1] | -
Sedoheptulose 1,7-bisphosphate D-glyceraldehyde-3-phosphate-lyase | Sedoheptulose 1,7-bisphosphate ⇌ Dihydroxyacetone phosphate + D-Erythrose 4-phosphate | cytosol | 4.1.2.13 | SI82_RS01175 [WP_003098935_1] | -
Transketolase | D-Erythrose 4-phosphate + D-Xylulose 5-phosphate ⇌ D-Fructose 6-phosphate + Glyceraldehyde 3-phosphate | cytosol | 2.2.1.1 | tkt [WP_003101838_1] or (SI82_RS09725 [WP_003100392_1] and SI82_RS09730 [WP_003100394_1]) | -
Transketolase | Alpha-D-Ribose 5-phosphate + D-Xylulose 5-phosphate ⇌ Glyceraldehyde 3-phosphate + Sedoheptulose 7-phosphate | cytosol | 2.2.1.1 | tkt [WP_003101838_1] or (SI82_RS09725 [WP_003100392_1] and SI82_RS09730 [WP_003100394_1]) | -
Glucose 6 phosphate isomerase | D-Glucose 6-phosphate ⇌ Beta D glucose 6 phosphate | cytosol | 5.3.1.9 | SI82_RS09385 [WP_003100250_1] | -
Beta-D-Glucose-6-phosphate NADP+ 1-oxoreductase | NADP+ + Beta D glucose 6 phosphate → 6-phospho-D-glucono-1,5-lactone + H+ + NADPH | cytosol | 1.1.1.49 | - | -
6-phosphogluconolactonase | 6-phospho-D-glucono-1,5-lactone + H2O → 6-Phospho-D-gluconate + H+ | cytosol | 3.1.1.31 | SI82_RS03930 [WP_003099217_1] | -
Phosphogluconate dehydrogenase | 6-Phospho-D-gluconate + NADP+ → CO2 + NADPH + D-Ribulose 5-phosphate | cytosol | 1.1.1.44 | - | -
Ribulose 5-phosphate 3-epimerase | D-Ribulose 5-phosphate ⇌ D-Xylulose 5-phosphate | cytosol | 5.1.3.1 | rpe [WP_016356173_1] | -
Ribose-5-phosphate isomerase | Alpha-D-Ribose 5-phosphate ⇌ D-Ribulose 5-phosphate | cytosol | 5.3.1.6 | rpiA [WP_003099312_1] | -

Genes: SI82_RS01240, SI82_RS03440, SI82_RS01175, SI82_RS09385, SI82_RS03930, rpe, rpiA, SI82_RS01025, fsa, tkt, SI82_RS09725, SI82_RS09730

Subsystem: Pentose phosphate pathway